Clusters of the STRING functional association network
Organism: Vibrio natriegens
Each line gives the genes, then the name.

ANQ22183.1, ANQ22184.1, ANQ23158.1, glnQ-2, ANQ24274.1, ANQ24275.1, ANQ24276.1 -> Ionotropic glutamate receptor, C-terminal, and ABC transporter membrane protein permease protein ArtM/GltK/GlnP/TcyL/YhdX-like
ANQ21678.1, ANQ21679.1, ANQ21680.1, ANQ21681.1, glnQ, ANQ21839.1, ANQ21840.1, ANQ21841.1 -> Mixed, incl. ABC-type amino acid transporter activity, and ABC transporter membrane protein permease protein ArtM/GltK/GlnP/TcyL/YhdX-like
msrA, ANQ22017.1, ANQ22018.1, ANQ22019.1, msrB, msrB-2, msrA-2, ANQ24582.1, ANQ24583.1, ANQ24584.1, ANQ24585.1 -> Mixed, incl. Oxidoreductase activity, acting on a sulfur group of donors, disulfide as acceptor, and DsbD gamma
ANQ20176.1, ANQ20177.1, ANQ20178.1, ANQ20179.1, ANQ20336.1, ANQ20337.1, ANQ20338.1, ANQ21291.1, ANQ21292.1, ANQ21293.1, ANQ21294.1, ANQ21295.1, ANQ22043.1, ANQ22102.1, OppD, ANQ22104.1, oppB, ANQ23152.1, ANQ22222.1, ANQ22516.1, ANQ22517.1, ANQ22518.1, ANQ22519.1, ANQ22520.1, ANQ23319.1, ANQ24855.1, ANQ23320.1, ANQ23321.1, ANQ23373.1, ANQ23379.1, ANQ23380.1, ANQ24123.1, ANQ24124.1, ANQ24125.1, ANQ24126.1, ANQ24238.1, ANQ24239.1, ANQ24240.1, ANQ24241.1, ANQ24243.1 -> Peptide transport, and ABC transporter type 1, GsiC-like, N-terminal domain
ANQ20176.1, ANQ20177.1, ANQ20178.1, ANQ20179.1, ANQ20336.1, ANQ20337.1, ANQ20338.1, ANQ21291.1, ANQ21292.1, ANQ21293.1, ANQ21294.1, ANQ21295.1, ANQ22043.1, ANQ22102.1, OppD, ANQ22104.1, oppB, ANQ23152.1, ANQ22222.1, ANQ22516.1, ANQ22517.1, ANQ22518.1, ANQ22519.1, ANQ22520.1, ANQ23319.1, ANQ24855.1, ANQ23320.1, ANQ23321.1, ANQ23373.1, ANQ23379.1, ANQ23380.1, ANQ24123.1, ANQ24124.1, ANQ24125.1, ANQ24126.1 -> Peptide transport, and ABC transporter type 1, GsiC-like, N-terminal domain
ANQ20176.1, ANQ20177.1, ANQ20178.1, ANQ20179.1, ANQ21291.1, ANQ21292.1, ANQ21293.1, ANQ21294.1, ANQ21295.1, ANQ22102.1, OppD, ANQ22104.1, oppB, ANQ23152.1, ANQ22516.1, ANQ22517.1, ANQ22518.1, ANQ22519.1, ANQ22520.1, ANQ23319.1, ANQ24855.1, ANQ23320.1, ANQ23321.1, ANQ23373.1, ANQ23379.1, ANQ23380.1, ANQ24123.1, ANQ24124.1, ANQ24125.1, ANQ24126.1 -> Peptide transport, and ABC transporter type 1, GsiC-like, N-terminal domain
ANQ20176.1, ANQ20177.1, ANQ20178.1, ANQ20179.1, ANQ22102.1, OppD, ANQ22104.1, oppB, ANQ23152.1, ANQ22516.1, ANQ22517.1, ANQ22518.1, ANQ22519.1, ANQ22520.1, ANQ23319.1, ANQ24855.1, ANQ23320.1, ANQ23321.1, ANQ23373.1, ANQ23379.1, ANQ23380.1, ANQ24123.1, ANQ24124.1, ANQ24125.1, ANQ24126.1 -> Peptide transport, and ABC transporter type 1, GsiC-like, N-terminal domain
ANQ20179.1, ANQ22102.1, OppD, ANQ22104.1, oppB, ANQ23152.1, ANQ22516.1, ANQ22517.1, ANQ22518.1, ANQ22519.1, ANQ22520.1, ANQ23373.1, ANQ23379.1, ANQ23380.1, ANQ24123.1, ANQ24124.1, ANQ24125.1, ANQ24126.1 -> Peptide transport, and ABC transporter type 1, GsiC-like, N-terminal domain
ANQ22102.1, OppD, ANQ22104.1, oppB, ANQ23152.1, ANQ23373.1, ANQ24123.1, ANQ24124.1, ANQ24125.1, ANQ24126.1 -> Peptide transport
ANQ22102.1, OppD, ANQ22104.1, ANQ23152.1, ANQ23373.1 -> beta-Lactam resistance
msrA, ANQ22017.1, ANQ22018.1, msrB, msrB-2, msrA-2 -> Peptide methionine sulfoxide reductase, and DsbD gamma
ANQ22516.1, ANQ22517.1, ANQ22518.1, ANQ22519.1, ANQ22520.1 -> Oligopeptide/dipeptide transporter, C-terminal region, and ABC transporter type 1, GsiC-like, N-terminal domain
ANQ21291.1, ANQ21292.1, ANQ21293.1, ANQ21294.1, ANQ21295.1 -> Cationic antimicrobial peptide (CAMP) resistance
ANQ24238.1, ANQ24239.1, ANQ24240.1, ANQ24241.1, ANQ24243.1 -> Mixed, incl. Sugar transport-related sRNA regulator N-term, and Peptidase M48
TbpA, thiP, thiQ, ANQ21080.1, ANQ21082.1, ANQ21083.1, potA, ANQ21085.1, ANQ21086.1, hutG, hutI, ANQ21382.1, ANQ23122.1, potD, potD-2, PotC, PotB, potA-2, aguA, ANQ21826.1, ANQ21827.1, ANQ21828.1, ANQ21829.1, ANQ21830.1, ANQ21831.1, ANQ21972.1, ANQ21973.1, ANQ22526.1, ANQ22527.1, ANQ22528.1, ANQ23291.1, ANQ23483.1, speA, phnX, phnW, ANQ23519.1, ANQ23520.1, ANQ23521.1, ANQ23522.1, ANQ23523.1, ANQ23524.1, ANQ23575.1, ANQ23576.1, ANQ23577.1, ANQ23578.1, ANQ23579.1, ANQ23580.1, ANQ23581.1, potD-3, ANQ23626.1, ANQ23627.1, ANQ23628.1, ANQ23629.1, hutU, ANQ23867.1, ANQ23868.1, ANQ24482.1, ANQ24483.1, ANQ24565.1 -> Mixed, incl. Arginine and proline metabolism, and Histidine catabolic process
ANQ21083.1, potA, ANQ21085.1, ANQ21086.1, potD, potD-2, PotC, PotB, potA-2, ANQ22526.1, ANQ22527.1, ANQ22528.1, phnX, phnW, ANQ23519.1, ANQ23520.1, ANQ23521.1, ANQ23522.1, ANQ23523.1, ANQ23524.1, ANQ23575.1, ANQ23576.1, ANQ23577.1, ANQ23578.1, ANQ23579.1, ANQ23580.1, ANQ23581.1, potD-3 -> Mixed, incl. TOBE domain, and Polyamine binding
ANQ21083.1, potA, ANQ21085.1, ANQ21086.1, potD, potD-2, PotC, PotB, potA-2, ANQ23575.1, ANQ23576.1, ANQ23577.1, ANQ23578.1, ANQ23579.1, ANQ23580.1, ANQ23581.1, potD-3 -> Mixed, incl. Polyamine binding, and TOBE domain
ANQ21083.1, potA, ANQ21085.1, ANQ21086.1, potD, potD-2, PotC, PotB, potA-2, potD-3 -> Polyamine binding, and ABC-type polyamine transporter activity
potD, potD-2, PotC, PotB, potA-2 -> Polyamine binding, and ABC-type polyamine transporter activity
ANQ23576.1, ANQ23577.1, ANQ23578.1, ANQ23579.1, ANQ23580.1 -> Mixed, incl. Type I phosphodiesterase / nucleotide pyrophosphatase, and TOBE domain
ANQ22526.1, ANQ22527.1, ANQ22528.1, phnX, phnW, ANQ23519.1, ANQ23520.1, ANQ23521.1, ANQ23522.1, ANQ23523.1, ANQ23524.1 -> Mixed, incl. Ferric binding protein, and Organic phosphonate metabolic process
ANQ22526.1, ANQ22527.1, ANQ22528.1, ANQ23519.1, ANQ23521.1, ANQ23522.1 -> Ferric binding protein, and TOBE domain
ANQ21080.1, ANQ21082.1, hutG, hutI, ANQ21382.1, aguA, ANQ21826.1, ANQ21827.1, ANQ21828.1, ANQ21829.1, ANQ21830.1, ANQ21831.1, ANQ21972.1, ANQ21973.1, ANQ23291.1, ANQ23483.1, speA, ANQ23626.1, ANQ23627.1, ANQ23628.1, ANQ23629.1, hutU, ANQ23867.1, ANQ23868.1, ANQ24482.1, ANQ24483.1, ANQ24565.1 -> Arginine and proline metabolism, and Histidine catabolic process
ANQ21080.1, ANQ21082.1, aguA, ANQ21826.1, ANQ21827.1, ANQ21828.1, ANQ21829.1, ANQ21830.1, ANQ21831.1, ANQ21972.1, ANQ21973.1, ANQ23291.1, ANQ23483.1, speA, ANQ24565.1 -> Arginine and proline metabolism
ANQ21082.1, aguA, ANQ21826.1, ANQ23291.1, ANQ23483.1, speA, ANQ24565.1 -> Polyamine biosynthetic process, and Spermine catabolic process
ANQ21080.1, ANQ21827.1, ANQ21828.1, ANQ21829.1, ANQ21830.1, ANQ21831.1 -> Polyamine catabolic process, and Ammonia ligase activity
hutG, hutI, ANQ21382.1, ANQ23626.1, ANQ23627.1, ANQ23628.1, ANQ23629.1, hutU, ANQ24482.1, ANQ24483.1 -> Histidine catabolic process, and Helix-turn-helix, type 11
hutG, hutI, ANQ21382.1, ANQ23629.1, hutU -> Histidine metabolism
ANQ20244.1, ANQ20245.1, ANQ20246.1, ANQ20247.1, ANQ20248.1, ANQ21055.1, ANQ21056.1, ANQ21071.1, ANQ21104.1, ANQ23114.1, ANQ21447.1, ANQ21448.1, ANQ21449.1, ANQ21450.1, ANQ21453.1, ANQ21454.1, ANQ21473.1, ANQ23116.1, ANQ21474.1, ANQ21475.1, ANQ21476.1, ANQ21477.1, ANQ21478.1, ANQ21479.1, ANQ21480.1, ANQ21696.1, ANQ21697.1, BA893_08885, ANQ21867.1, ANQ21868.1, BA893_09635, ANQ23140.1, ANQ22351.1, ANQ22352.1, ANQ24598.1, ANQ24666.1 -> Mixed, incl. N-acetyltransferase activity, and Homoserine kinase activity
ANQ20244.1, ANQ20245.1, ANQ20246.1, ANQ20247.1, ANQ20248.1, ANQ21055.1, ANQ21056.1, ANQ21071.1, ANQ21104.1, ANQ21473.1, ANQ23116.1, ANQ21474.1, ANQ21475.1, ANQ21476.1, ANQ21477.1, ANQ21478.1, ANQ21479.1, ANQ21480.1, ANQ21696.1, ANQ21697.1, BA893_08885, ANQ21867.1, ANQ21868.1, BA893_09635, ANQ23140.1, ANQ22351.1, ANQ22352.1, ANQ24598.1, ANQ24666.1 -> Mixed, incl. N-acetyltransferase activity, and Homoserine kinase activity
ANQ20244.1, ANQ20245.1, ANQ20246.1, ANQ20247.1, ANQ20248.1, ANQ21055.1, ANQ21056.1, ANQ21071.1, ANQ21104.1, ANQ21474.1, ANQ21696.1, ANQ21697.1, ANQ21867.1, ANQ21868.1, BA893_09635, ANQ23140.1, ANQ22351.1, ANQ22352.1, ANQ24598.1, ANQ24666.1 -> N-acetyltransferase activity, and acetoacetyl-CoA reductase activity
ANQ21055.1, ANQ21056.1, ANQ21071.1, ANQ21104.1, ANQ21474.1, ANQ21696.1, ANQ21697.1, ANQ21867.1, ANQ21868.1, BA893_09635, ANQ23140.1, ANQ22351.1, ANQ22352.1, ANQ24598.1 -> N-acetyltransferase activity
ANQ21104.1, ANQ21696.1, ANQ21697.1, ANQ22351.1, ANQ22352.1, ANQ24598.1 -> Mixed, incl. Peptide N-acetyltransferase activity, and Spermine catabolic process
ANQ21055.1, ANQ21056.1, ANQ21071.1, ANQ21474.1, ANQ23140.1 -> Acetyltransferase (GNAT) domain
lnt, ANQ20845.1, ybeY, ANQ20847.1, ANQ21103.1, ANQ22166.1, ANQ22839.1, ANQ23541.1, ANQ23769.1, ANQ24183.1, ANQ24184.1, ANQ24769.1 -> Mixed, incl. Rhodanese Homology Domain, and AAA domain
ANQ20244.1, ANQ20245.1, ANQ20246.1, ANQ20247.1, ANQ20248.1, ANQ24666.1 -> Mixed, incl. acetoacetyl-CoA reductase activity, and Adenylate kinase activity
ANQ21473.1, ANQ23116.1, ANQ21475.1, ANQ21476.1, ANQ21477.1 -> Mixed, incl. Homoserine kinase activity
ANQ21103.1, ANQ22166.1, ANQ23769.1, ANQ24183.1, ANQ24184.1 -> Pyridine nucleotide-disulphide oxidoreductase, and Superoxide dismutase activity
ANQ23114.1, ANQ21447.1, ANQ21448.1, ANQ21449.1, ANQ21450.1 -> Mixed, incl. Signal transduction
ANQ21303.1, ANQ21377.1, ANQ21378.1, azoR, ANQ21702.1, ANQ22023.1, ANQ22024.1, ANQ22025.1, ANQ22026.1, ANQ22027.1, ANQ23401.1, ANQ23402.1, ANQ23403.1, ANQ23404.1, ANQ23405.1, ANQ23663.1, BA893_19095, ANQ23746.1, ANQ24255.1, ANQ24256.1, ANQ24257.1, ANQ24258.1, ANQ24299.1, ANQ24304.1, ANQ24305.1, ANQ24489.1 -> Mixed, incl. DNA dealkylation, and Oxidoreductase activity, acting on single donors with incorporation of molecular oxygen
